FMN biosynthesis in Ditibartonella choladocola

Class: Cofactor biosynthesis. Proteins placed by automatic annotation (unreviewed entries).

Sub-pathway: FMN from riboflavin (ATP route)
Step 1 of 1: riboflavin kinase (EC 2.7.1.26); FAD synthase (EC 2.7.7.2). Genes: BBC0122_004980 (A0A1U9MFX3)
  riboflavin + ATP = FMN + ADP + H(+) [RHEA:14357]
  FMN + ATP + H(+) = FAD + diphosphate [RHEA:17237]
